Tetrahydrofolate interconversion in Mangrovivirga cuniculi

Class: One-carbon metabolism. Proteins placed by automatic annotation (unreviewed entries).

Member: glycine hydroxymethyltransferase (EC 2.1.2.1). Genes: glyA (DCC35_01880, A0A4D7JJH9)
  (6R)-5,10-methylene-5,6,7,8-tetrahydrofolate + glycine + H2O = (6S)-5,6,7,8-tetrahydrofolate + L-serine [RHEA:15481]
Member: methylenetetrahydrofolate reductase (NADH) (EC 1.5.1.54); methylenetetrahydrofolate reductase [NAD(P)H] (EC 1.5.1.20). Genes: metF (DCC35_09015, A0A4D7JMY7)
  (6S)-5-methyl-5,6,7,8-tetrahydrofolate + NAD(+) = (6R)-5,10-methylene-5,6,7,8-tetrahydrofolate + NADH + H(+) [RHEA:19821]
Member: formate--tetrahydrofolate ligase (EC 6.3.4.3). Genes: fhs (DCC35_05315, A0A4D7JGH4)
  (6S)-5,6,7,8-tetrahydrofolate + formate + ATP = (6R)-10-formyltetrahydrofolate + ADP + phosphate [RHEA:20221]
Member: methenyltetrahydrofolate cyclohydrolase (EC 3.5.4.9); methylenetetrahydrofolate dehydrogenase (NADP(+)) (EC 1.5.1.5). Genes: folD (DCC35_04755, A0A4D7JCN3)
  (6R)-5,10-methenyltetrahydrofolate + H2O = (6R)-10-formyltetrahydrofolate + H(+) [RHEA:23700]
  (6R)-5,10-methylene-5,6,7,8-tetrahydrofolate + NADP(+) = (6R)-5,10-methenyltetrahydrofolate + NADPH [RHEA:22812]
